Cell cycle organisation > mitosis and meiosis > sister chromatid separation > cohesin loading > SCC2-SCC4 adherin complex > adherin (SCC4)
Oryza sativa ssp. indica, MapMan bin assignment (PLAZA 5.0)

Identifier: 13.3.4.2.1.2
Parent bin: Cell cycle organisation > mitosis and meiosis > sister chromatid separation > cohesin loading > SCC2-SCC4 adherin complex

Genes assigned to this bin (1):
- OsR498G0408219900.01
